Pathway: Galactose metabolism - Hoeflea alexandrii
KEGG pathway hoax00052
Organism: Hoeflea alexandrii (Prokaryotes > Bacteria > Alphaproteobacteria > Hoeflea)
Genes are placed on KEGG's reference pathway by orthology. The organism may not use every step.
Only part of this genome's gene assignments is listed here.
Class: Metabolism > Carbohydrate metabolism

Reactions
- D-Glucose 1-phosphate <=> UDP-glucose. UTP + D-Glucose 1-phosphate <=> Diphosphate + UDP-glucose (R00289, EC 2.7.7.9). Catalysed by UTP--glucose-1-phosphate uridylyltransferase: galU (ABWH89_07560).

Modules complete in this genome
- Galactonate degradation, De Ley-Doudoroff pathway, galactonate => glycerate-3P (M00552)
